Organism: Magnolia biondii
Source: MapMan bin assignment (PLAZA 5.0)

ATPase component (1):
MBI04_g09528_MAGBIO

MapMan bin: Chromatin organisation > nucleosome remodeling > ALC1 chromatin remodeling complex
Identifier: 12.4.5
Parent bin: Chromatin organisation > nucleosome remodeling
Child terms with annotated genes: Chromatin organisation > nucleosome remodeling > ALC1 chromatin remodeling complex > ATPase component ALC1 (1)
